Organism: Amycolatopsis pretoriensis. Proteins placed by automatic annotation (unreviewed entries).

Sub-pathway: spermidine from putrescine
Step 1 of 1: spermidine synthase (EC 2.5.1.16). Genes: speE (SAMN05421837_116109, A0A1H5RK97)
  S-adenosyl 3-(methylsulfanyl)propylamine + putrescine = S-methyl-5'-thioadenosine + spermidine + H(+) [RHEA:12721]

Pathway: spermidine biosynthesis (amine and polyamine biosynthesis) in Amycolatopsis pretoriensis.
